Galactose metabolism in Fictibacillus aquaticus

Class: Carbohydrate metabolism. Proteins placed by automatic annotation (unreviewed entries).

Member: galactokinase (EC 2.7.1.6). Genes: galK (CGZ90_12470, A0A235F9U2)
  alpha-D-galactose + ATP = alpha-D-galactose 1-phosphate + ADP + H(+) [RHEA:13553]
Member: UDP-glucose--hexose-1-phosphate uridylyltransferase (EC 2.7.7.12). Genes: galT (CGZ90_12465, A0A235F8T2)
  alpha-D-galactose 1-phosphate + UDP-alpha-D-glucose = alpha-D-glucose 1-phosphate + UDP-alpha-D-galactose [RHEA:13989]
Member: UDP-glucose 4-epimerase (EC 5.1.3.2). Genes: galE (CGZ90_12475, A0A235F849), galE (CGZ90_13760, A0A235F9G3)
  UDP-alpha-D-glucose = UDP-alpha-D-galactose [RHEA:22168]
